EMBL GEMs Corynebacterium auriscanis CIP 106629: Sulfur metabolism
Organism: Corynebacterium auriscanis CIP 106629
4 reactions and 2 genes.
The model file names no subsystems; reactions are grouped by the subsystem or pathway that their identifiers have in BiGG, VMH, KEGG or MetaCyc, so a group may be only a fragment of its pathway.

1. MSHAMID
   H2O + Bimane conjugated mycothiol (mtb) => 1D-myo-inositol 2-deoxy-D-glucopyranoside + Acetyl-cystine-bimane  (cytosol)
   Genes: mca

2. Mycothiol synthase
   Acetyl-CoA + Cys-1D-myo-inositol 2-deoxy-D-glucopyranoside => CoA + Mycothiol (reduced)  (cytosol)
   Genes: mshD

3. PAPSSH, EC 3.6.2.2
   H2O + 3'-Phosphoadenylyl sulfate => 2 H+ + Adenosine 3',5'-bisphosphate + Sulfate  (cytosol)

4. Sulfite reductase (menaquinol) periplasmic
   3 Menaquinol 8 [cytosol] + 2 H+ [periplasm] + Sulfite [periplasm] => 3 Menaquinone 8 [cytosol] + 3 H2O [periplasm] + Hydrogen sulfide [periplasm]

Genes: mca, mshD